UMP biosynthesis via de novo pathway in Acinetobacter marinus

Class: Pyrimidine metabolism. Proteins placed by automatic annotation (unreviewed entries).

Sub-pathway: (S)-dihydroorotate from bicarbonate
Step 1 of 3: carbamoyl-phosphate synthase (glutamine-hydrolyzing) (EC 6.3.5.5); glutaminase (EC 3.5.1.2). Genes: carA (SAMN05421749_103238, A0A1G6J4J0)
  hydrogencarbonate + L-glutamine + 2 ATP + H2O = carbamoyl phosphate + L-glutamate + 2 ADP + phosphate + 2 H(+) [RHEA:18633]
  L-glutamine + H2O = L-glutamate + NH4(+) [RHEA:15889]
Step 1 of 3: carbamoyl-phosphate synthase (glutamine-hydrolyzing) (EC 6.3.5.5); carbamoyl-phosphate synthase (ammonia) (EC 6.3.4.16). Genes: carB (SAMN05421749_103237, A0A1G6J4D6)
  hydrogencarbonate + L-glutamine + 2 ATP + H2O = carbamoyl phosphate + L-glutamate + 2 ADP + phosphate + 2 H(+) [RHEA:18633]
  hydrogencarbonate + NH4(+) + 2 ATP = carbamoyl phosphate + 2 ADP + phosphate + 2 H(+) [RHEA:18029]
Step 2 of 3: aspartate carbamoyltransferase (EC 2.1.3.2). Genes: pyrB (SAMN05421749_103104, A0A1G6IP32)
  carbamoyl phosphate + L-aspartate = N-carbamoyl-L-aspartate + phosphate + H(+) [RHEA:20013]
Step 3 of 3: dihydroorotase (EC 3.5.2.3). Genes: pyrC (SAMN05421749_101272, A0A1G6GQ92)
  (S)-dihydroorotate + H2O = N-carbamoyl-L-aspartate + H(+) [RHEA:24296]

Sub-pathway: orotate from (S)-dihydroorotate (quinone route)
Step 1 of 1: dihydroorotate dehydrogenase (quinone) (EC 1.3.5.2). Genes: pyrD (SAMN05421749_101303, A0A1G6GR46)
  (S)-dihydroorotate + a quinone = orotate + a quinol [RHEA:30187]

Sub-pathway: UMP from orotate
Step 1 of 2: orotate phosphoribosyltransferase (EC 2.4.2.10). Genes: pyrE (SAMN05421749_10537, A0A1G6LDV0)
  orotidine 5'-phosphate + diphosphate = orotate + 5-phospho-alpha-D-ribose 1-diphosphate [RHEA:10380]
Step 2 of 2: orotidine-5'-phosphate decarboxylase (EC 4.1.1.23). Genes: pyrF (SAMN05421749_10134, A0A1G6GL53)
  orotidine 5'-phosphate + H(+) = UMP + CO2 [RHEA:11596]
